Oxidative phosphorylation in Mizugakiibacter sediminis

Class: Energy metabolism. Proteins placed by automatic annotation (unreviewed entries).

Member: cytochrome-c oxidase (EC 7.1.1.9). Genes: MBSD_n0622 (A0A0K8QKE8), MBSD_n1286 (A0A0K8QM82)
  4 Fe(II)-[cytochrome c] + O2 + 8 H(+)(in) = 4 Fe(III)-[cytochrome c] + 2 H2O + 4 H(+)(out) [RHEA:11436]
Other members. Genes: MBSD_n1288 (A0A0K8QMM7)
